# Cytoskeleton organisation > nuclear dynamics > nuclear movement

Organism: Capsicum annuum
Source: MapMan bin assignment (PLAZA 5.0)

Cytoskeleton organisation > nuclear dynamics > nuclear movement > SUN-WIP cytoskeleton-nucleoskeleton-linker complex (4):
- CAN.G134.41
- CAN.G623.75
- CAN.G481.43
- CAN.G492.58

Cytoskeleton organisation > nuclear dynamics > nuclear movement > myosin-SUN-WIP adaptor (WIT) (2):
CAN.G93.45, CAN.G182.5

Identifier: 20.4.2
Parent bin: Cytoskeleton organisation > nuclear dynamics
Child terms with annotated genes: Cytoskeleton organisation > nuclear dynamics > nuclear movement > SUN-WIP cytoskeleton-nucleoskeleton-linker complex (4); Cytoskeleton organisation > nuclear dynamics > nuclear movement > myosin-SUN-WIP adaptor (WIT) (2)
